L-methionine biosynthesis via de novo pathway in Acinetobacter haemolyticus CIP 64.3 = MTCC 9819

Class: Amino-acid biosynthesis. Proteins placed by automatic annotation (unreviewed entries).

Sub-pathway: L-homoserine from L-aspartate
Step 1 of 3: aspartate kinase (EC 2.7.2.4). Genes: F927_02056 (N9F4C1)
  L-aspartate + ATP = 4-phospho-L-aspartate + ADP [RHEA:23776]
Step 2 of 3: aspartate-semialdehyde dehydrogenase (EC 1.2.1.11). Genes: asd (F927_02716, N9G9G2)
  L-aspartate 4-semialdehyde + phosphate + NADP(+) = 4-phospho-L-aspartate + NADPH + H(+) [RHEA:24284]
Step 3 of 3: homoserine dehydrogenase (EC 1.1.1.3). Genes: F927_02917 (N9GGK6)
  L-homoserine + NAD(+) = L-aspartate 4-semialdehyde + NADH + H(+) [RHEA:15757]

Sub-pathway: O-succinyl-L-homoserine from L-homoserine
Step 1 of 1: homoserine O-succinyltransferase (EC 2.3.1.46). Genes: metXS (F927_00490, N9GUA3)
  L-homoserine + succinyl-CoA = O-succinyl-L-homoserine + CoA [RHEA:22008]

Sub-pathway: L-homocysteine from O-succinyl-L-homoserine
Step 1 of 1. Genes: metZ (F927_01247, N9F6I8)
  O-succinyl-L-homoserine + hydrogen sulfide = L-homocysteine + succinate [RHEA:27826]

Sub-pathway: L-methionine from L-homocysteine (MetH route)
Step 1 of 1: methionine synthase (EC 2.1.1.13). Genes: F927_03090 (N9GEW8)
  (6S)-5-methyl-5,6,7,8-tetrahydrofolate + L-homocysteine = (6S)-5,6,7,8-tetrahydrofolate + L-methionine [RHEA:11172]
